Glycine, serine, alanine, and threonine metabolism in Trueperella pyogenes MS249
Subsystem of AGORA2 Trueperella pyogenes MS249, a genome-scale metabolic model of Trueperella pyogenes MS249, version 2.01. It holds 13 reactions and 14 genes.

1. aspartate kinase, irreversible
   L-aspartate + ATP => 4-Phospho-L-aspartate + ADP  (cytosol)
   Genes: g.215043.CDS.1789

2. aspartate-semialdehyde dehydrogenase, EC 1.2.1.11
   L-Aspartate 4-semialdehyde + Nicotinamide adenine dinucleotide phosphate + hydrogenphosphate <=> 4-Phospho-L-aspartate + proton + Nicotinamide adenine dinucleotide phosphate - reduced  (cytosol)
   Genes: g.215043.CDS.1618 or g.215043.CDS.1618
   MetaNetX MNXR832

3. choline dehydrogenase, EC 1.1.1.-, 1.1.1.1
   Choline + Nicotinamide adenine dinucleotide => betaine aldehyde + proton + Nicotinamide adenine dinucleotide - reduced  (cytosol)
   Genes: g.215043.CDS.1883 or g.215043.CDS.383
   Rhea 33054; KEGG R08557; MetaNetX MNXR96697

4. glycine cleavage complex, EC 2.1.2.10
   S-Aminomethyldihydrolipoylprotein + 5,6,7,8-Tetrahydrofolate => Dihydrolipolprotein + 5,10-Methylenetetrahydrofolate + Ammonium  (cytosol)
   Genes: g.215043.CDS.294
   MetaNetX MNXR82977

5. Glycine Hydroxymethyltransferase, Reversible, EC 2.1.2.1
   L-serine + 5,6,7,8-Tetrahydrofolate <=> Glycine + Water + 5,10-Methylenetetrahydrofolate  (cytosol)
   Genes: g.215043.CDS.1688
   Rhea 15484; KEGG R00945; MetaNetX MNXR100142

6. homoserine dehydrogenase (NADH), EC 1.1.1.3
   L-homoserine + Nicotinamide adenine dinucleotide <=> L-Aspartate 4-semialdehyde + proton + Nicotinamide adenine dinucleotide - reduced  (cytosol)
   Genes: g.215043.CDS.297 or g.215043.CDS.297
   MetaNetX MNXR3044

7. homoserine dehydrogenase (NADPH), EC 1.1.1.3
   L-homoserine + Nicotinamide adenine dinucleotide phosphate <=> L-Aspartate 4-semialdehyde + proton + Nicotinamide adenine dinucleotide phosphate - reduced  (cytosol)
   Genes: g.215043.CDS.297 or g.215043.CDS.297
   MetaNetX MNXR3045

8. homoserine kinase, EC 2.7.1.39
   ATP + L-homoserine => ADP + proton + O-phosphonato-L-homoserine(2-)  (cytosol)
   Genes: g.215043.CDS.10
   Rhea 13988; KEGG R01771; MetaNetX MNXR100737

9. Threonine Synthase, EC 4.2.3.1
   Water + O-phosphonato-L-homoserine(2-) => hydrogenphosphate + L-threonine  (cytosol)
   Genes: g.215043.CDS.454
   KEGG R01466; MetaNetX MNXR104846

10. L-Threonine Deaminase, EC 4.3.1.19
   L-threonine => 2-Oxobutanoate + Ammonium  (cytosol)
   Genes: g.215043.CDS.1121
   KEGG R00996; MetaNetX MNXR104714

11. 3-Phospho-D-glycerateNAD+ 2-oxidoreductase, EC 1.1.1.95
   3-Phospho-D-glycerate + Nicotinamide adenine dinucleotide <=> 3-phosphonatooxypyruvate(3-) + proton + Nicotinamide adenine dinucleotide - reduced  (cytosol)
   Genes: g.215043.CDS.818 or g.215043.CDS.699
   MetaNetX MNXR4184

12. Phosphoserine Transaminase, EC 2.6.1.52
   3-phosphonatooxypyruvate(3-) + L-glutamate => 2-Oxoglutarate + O-Phospho-L-serine  (cytosol)
   Genes: g.215043.CDS.127
   Rhea 14332; KEGG R04173; MetaNetX MNXR103225

13. Phosphoserine Phosphatase (L-Serine), EC 3.1.3.3
   Water + O-Phospho-L-serine => hydrogenphosphate + L-serine  (cytosol)
   Genes: g.215043.CDS.684
   Rhea 21211; KEGG R00582; MetaNetX MNXR103260